Organism: Metarhizium album ARSEF 1941. Proteins placed by automatic annotation (unreviewed entries).

Member: glutathione gamma-glutamate hydrolase (EC 3.4.19.13); gamma-glutamyltransferase (EC 2.3.2.2). Genes: MAM_07090 (A0A0B2WGB0)
  an S-substituted glutathione + H2O = an S-substituted L-cysteinylglycine + L-glutamate [RHEA:59468]
  glutathione + H2O = L-cysteinylglycine + L-glutamate [RHEA:28807]
  an N-terminal (5-L-glutamyl)-[peptide] + an alpha-amino acid = 5-L-glutamyl amino acid + an N-terminal L-alpha-aminoacyl-[peptide] [RHEA:23904]

Pathway: glutathione metabolism (sulfur metabolism) in Metarhizium album ARSEF 1941.
